A KEGG organism pathway
Organism: Shewanella baltica OS195 (Prokaryotes > Bacteria > other Gammaproteobacteria > Shewanella)
Projected from a reference pathway through KEGG orthologs, so not all of it need apply to this organism.

Reaction sequence 1
Step 1: D-Glucose 1-phosphate => dTDP-glucose. dTTP + D-Glucose 1-phosphate <=> Diphosphate + dTDP-glucose (R02328, EC 2.7.7.24). Catalysed by glucose-1-phosphate thymidylyltransferase: Sbal195_3012, Sbal195_3029.
Step 2: dTDP-glucose => dTDP-4-oxo-6-deoxy-D-glucose. dTDP-glucose <=> dTDP-4-oxo-6-deoxy-D-glucose + H2O (R06513, EC 4.2.1.46). Catalysed by dTDP-glucose 4,6-dehydratase: Sbal195_3017, Sbal195_3030.
Step 3: dTDP-4-oxo-6-deoxy-D-glucose <=> dTDP-4-dehydro-beta-L-rhamnose (R06514, EC 5.1.3.13). Catalysed by dTDP-4-dehydrorhamnose 3,5-epimerase: Sbal195_3011.
Step 4: dTDP-4-dehydro-beta-L-rhamnose => dTDP-L-rhamnose. dTDP-L-rhamnose + NADP+ <=> dTDP-4-dehydro-beta-L-rhamnose + NADPH + H+ (R02777, EC 1.1.1.133). Catalysed by dTDP-4-dehydrorhamnose reductase: Sbal195_1504.

The pathway described above: Polyketide sugar unit biosynthesis - Shewanella baltica OS195
KEGG pathway sbn00523
Class: Metabolism > Metabolism of terpenoids and polyketides

Modules complete in this genome
dTDP-L-Rha biosynthesis, Glc-1P => dTDP-L-Rha (M00793)
